# Glycerolipid metabolism - Shewanella benthica
KEGG pathway sbk00561
Organism: Shewanella benthica (Prokaryotes > Bacteria > other Gammaproteobacteria > Shewanella)
The steps and any description are KEGG's general ones. This genome's genes are matched to them by orthology.
Class: Metabolism > Lipid metabolism

[Reactions]
* sn-Glycerol 3-phosphate => 1-Acyl-sn-glycerol 3-phosphate. sn-Glycerol 3-phosphate + Acyl-CoA <=> 1-Acyl-sn-glycerol 3-phosphate + CoA (R00851, EC 2.3.1.15). Catalysed by glycerol-3-phosphate O-acyltransferase: plsB (SHEWBE_0773).
* 1-Acyl-sn-glycerol 3-phosphate => Phosphatidate. Phosphatidate + CoA <=> 1-Acyl-sn-glycerol 3-phosphate + Acyl-CoA (R02241, EC 2.3.1.51). Catalysed by 1-acyl-sn-glycerol-3-phosphate acyltransferase: plsC (SHEWBE_0993).
* Glycerol => sn-Glycerol 3-phosphate. ATP + Glycerol <=> ADP + sn-Glycerol 3-phosphate (R00847, EC 2.7.1.30). Catalysed by glycerol kinase: glpK (SHEWBE_0182).
* Acyl phosphate + sn-Glycerol 3-phosphate => 1-Acyl-sn-glycerol 3-phosphate. Acyl phosphate + sn-Glycerol 3-phosphate <=> 1-Acyl-sn-glycerol 3-phosphate + Orthophosphate (R12241, EC 2.3.1.275). Catalysed by acyl phosphate:glycerol-3-phosphate acyltransferase: plsY (SHEWBE_1571).
* 1,2-Diacyl-sn-glycerol => Phosphatidate. ATP + 1,2-Diacyl-sn-glycerol <=> ADP + Phosphatidate (R02240, EC 2.7.1.107). Catalysed by diacylglycerol kinase (ATP): dgkA (SHEWBE_3038).
* D-Glycerate => 2-Phospho-D-glycerate. D-Glycerate + ATP <=> 2-Phospho-D-glycerate + ADP (R08572, EC 2.7.1.165). Catalysed by glycerate 2-kinase: garK (SHEWBE_2093).
* Acyl-[acyl-carrier protein] => Acyl phosphate. Acyl-[acyl-carrier protein] + Orthophosphate <=> Acyl phosphate + Acyl-carrier protein (R12240, EC 2.3.1.274). Catalysed by phosphate acyltransferase: plsX (SHEWBE_3024).
